# Redox homeostasis > thiol-based redox regulation > methionine sulfoxide reductase activities

Organism: Spirodela polyrhiza
Source: MapMan bin assignment (PLAZA 5.0)

Redox homeostasis > thiol-based redox regulation > methionine sulfoxide reductase activities > methionine S-enantiomer sulfoxide reductase (MsrA) (1):
Spipo4G0036600

Redox homeostasis > thiol-based redox regulation > methionine sulfoxide reductase activities > methionine R-enantiomer sulfoxide reductase (MsrB) (3):
Spipo6G0004500, Spipo19G0027000, Spipo3G0048000

Identifier: 10.4.4
Parent bin: Redox homeostasis > thiol-based redox regulation
Child terms with annotated genes: Redox homeostasis > thiol-based redox regulation > methionine sulfoxide reductase activities > methionine S-enantiomer sulfoxide reductase (MsrA) (1); Redox homeostasis > thiol-based redox regulation > methionine sulfoxide reductase activities > methionine R-enantiomer sulfoxide reductase (MsrB) (3)
